AALP_AA1G300900 targets
Arabis alpina, PlantRegMap

Method: promoter scan with the factor's binding motif, no further support

Genes with the motif in their promoter (304):
AALP_AA1G003600, AALP_AA1G020400, AALP_AA1G025000, AALP_AA1G028700, AALP_AA1G033900, AALP_AA1G058600, AALP_AA1G059700, AALP_AA1G108900, AALP_AA1G128100, AALP_AA1G142700, AALP_AA1G155800, AALP_AA1G161900, AALP_AA1G164700, AALP_AA1G194300, AALP_AA1G195400, AALP_AA1G216100, AALP_AA1G230400, AALP_AA1G236500, AALP_AA1G241400, AALP_AA1G251300, AALP_AA1G261100, AALP_AA1G281000, AALP_AA1G281200, AALP_AA1G319800, AALP_AA1G328900,
AALP_AA1G348300, AALP_AA2G005500, AALP_AA2G021500, AALP_AA2G036200, AALP_AA2G038700, AALP_AA2G049600, AALP_AA2G060500, AALP_AA2G082500, AALP_AA2G093800, AALP_AA2G107800, AALP_AA2G163000, AALP_AA2G163800, AALP_AA2G163900, AALP_AA2G169200, AALP_AA2G174900, AALP_AA2G176500, AALP_AA2G182500, AALP_AA2G199600, AALP_AA2G206700, AALP_AA2G218700, AALP_AA2G218800, AALP_AA2G229500, AALP_AA2G239600, AALP_AA2G240400, AALP_AA2G246500,
AALP_AA3G000100, AALP_AA3G018900, AALP_AA3G024000, AALP_AA3G038000, AALP_AA3G042500, AALP_AA3G051600, AALP_AA3G059400, AALP_AA3G061400, AALP_AA3G061600, AALP_AA3G061700, AALP_AA3G155100, AALP_AA3G172600, AALP_AA3G183700, AALP_AA3G188600, AALP_AA3G192500, AALP_AA3G208400, AALP_AA3G231300, AALP_AA3G232800, AALP_AA3G246800, AALP_AA3G259200, AALP_AA3G260400, AALP_AA3G289500, AALP_AA3G290500, AALP_AA3G300300, AALP_AA3G307100,
AALP_AA3G313900, AALP_AA3G319400, AALP_AA3G326400, AALP_AA3G329600, AALP_AA3G346400, AALP_AA3G353500, AALP_AA3G355800, AALP_AA4G003800, AALP_AA4G009600, AALP_AA4G015600, AALP_AA4G019400, AALP_AA4G046800, AALP_AA4G047700, AALP_AA4G058200, AALP_AA4G063900, AALP_AA4G067900, AALP_AA4G075000, AALP_AA4G076100, AALP_AA4G076700, AALP_AA4G089300, AALP_AA4G094400, AALP_AA4G104900, AALP_AA4G105000, AALP_AA4G105100, AALP_AA4G123100,
AALP_AA4G127600, AALP_AA4G152500, AALP_AA4G154900, AALP_AA4G159600, AALP_AA4G163800, AALP_AA4G179200, AALP_AA4G185600, AALP_AA4G185800, AALP_AA4G197200, AALP_AA4G206400, AALP_AA4G226300, AALP_AA4G228400, AALP_AA4G244100, AALP_AA5G013700, AALP_AA5G015200, AALP_AA5G035800, AALP_AA5G045400, AALP_AA5G053300, AALP_AA5G078700, AALP_AA5G084700, AALP_AA5G092500, AALP_AA5G099100, AALP_AA5G099200, AALP_AA5G117300, AALP_AA5G117400,
AALP_AA5G122500, AALP_AA5G129000, AALP_AA5G133000, AALP_AA5G133400, AALP_AA5G136200, AALP_AA5G138900, AALP_AA5G149300, AALP_AA5G149400, AALP_AA5G152900, AALP_AA5G156500, AALP_AA5G157400, AALP_AA5G173000, AALP_AA5G176000, AALP_AA5G192400, AALP_AA5G219800, AALP_AA5G220800, AALP_AA5G222300, AALP_AA5G242000, AALP_AA5G248000, AALP_AA5G264700, AALP_AA5G266700, AALP_AA5G271700, AALP_AA5G276700, AALP_AA5G280400, AALP_AA5G291500,
AALP_AA5G291600, AALP_AA6G003000, AALP_AA6G005300, AALP_AA6G028000, AALP_AA6G028300, AALP_AA6G043500, AALP_AA6G046900, AALP_AA6G047000, AALP_AA6G047200, AALP_AA6G049700, AALP_AA6G051900, AALP_AA6G053400, AALP_AA6G058800, AALP_AA6G082500, AALP_AA6G082600, AALP_AA6G082800, AALP_AA6G097200, AALP_AA6G128300, AALP_AA6G129400, AALP_AA6G133600, AALP_AA6G143700, AALP_AA6G151700, AALP_AA6G176100, AALP_AA6G194400, AALP_AA6G195300,
AALP_AA6G195600, AALP_AA6G200200, AALP_AA6G201100, AALP_AA6G203900, AALP_AA6G209600, AALP_AA6G220800, AALP_AA6G240200, AALP_AA6G242200, AALP_AA6G249800, AALP_AA6G250900, AALP_AA6G268600, AALP_AA6G269800, AALP_AA6G273300, AALP_AA6G285200, AALP_AA6G306000, AALP_AA6G316800, AALP_AA6G318900, AALP_AA6G350400, AALP_AA7G016900, AALP_AA7G019900, AALP_AA7G039500, AALP_AA7G044300, AALP_AA7G046600, AALP_AA7G047700, AALP_AA7G047800,
AALP_AA7G056400, AALP_AA7G061600, AALP_AA7G077300, AALP_AA7G077400, AALP_AA7G101700, AALP_AA7G102800, AALP_AA7G107400, AALP_AA7G122000, AALP_AA7G129800, AALP_AA7G131000, AALP_AA7G146600, AALP_AA7G149800, AALP_AA7G164900, AALP_AA7G171500, AALP_AA7G191900, AALP_AA7G207100, AALP_AA7G236600, AALP_AA7G236700, AALP_AA7G242000, AALP_AA7G255100, AALP_AA7G255400, AALP_AA7G263800, AALP_AA7G268900, AALP_AA8G015900, AALP_AA8G018900,
AALP_AA8G066600, AALP_AA8G079700, AALP_AA8G080000, AALP_AA8G080200, AALP_AA8G082100, AALP_AA8G099500, AALP_AA8G117500, AALP_AA8G125700, AALP_AA8G133200, AALP_AA8G184300, AALP_AA8G185000, AALP_AA8G199600, AALP_AA8G208300, AALP_AA8G219600, AALP_AA8G249100, AALP_AA8G258800, AALP_AA8G272400, AALP_AA8G293200, AALP_AA8G357500, AALP_AA8G365900, AALP_AA8G366000, AALP_AA8G367900, AALP_AA8G388000, AALP_AA8G388100, AALP_AA8G391200,
AALP_AA8G391700, AALP_AA8G396400, AALP_AA8G399800, AALP_AA8G400100, AALP_AA8G403400, AALP_AA8G407600, AALP_AA8G418200, AALP_AA8G418300, AALP_AA8G421600, AALP_AA8G431100, AALP_AA8G433300, AALP_AA8G438100, AALP_AA8G441500, AALP_AA8G461100, AALP_AA8G485600, AALP_AA8G501200, AALP_AA8G505700, AALP_AA8G511200, AALP_AAs40503U000200, AALP_AAs41122U000500, AALP_AAs42316U000100, AALP_AAs44946U000200, AALP_AAs45233U000200, AALP_AAs46267U000200, AALP_AAs46761U000100,
AALP_AAs46979U000100, AALP_AAs48252U001500, AALP_AAs49362U000500, AALP_AAs51720U000500, AALP_AAs53273U000100, AALP_AAs54352U000100, AALP_AAs54397U000200, AALP_AAs57561U000200, AALP_AAs58848U000100, AALP_AAs60313U000100, AALP_AAs60351U000100, AALP_AAs62663U000100, AALP_AAs62663U000200, AALP_AAs63728U000100, AALP_AAs63758U000200, AALP_AAs63807U000200, AALP_AAs64007U000200, AALP_AAs64569U000200, AALP_AAs66511U000100, AALP_AAs67142U000200, AALP_AAs67164U000100, AALP_AAs67696U000300, AALP_AAs67875U000200, AALP_AAs68732U000100, AALP_AAs70065U000200,
AALP_AAs71657U000100, AALP_AAs72290U000100, AALP_AAs73230U000200, AALP_AAs73735U000500
